UDP-N-acetyl-alpha-D-glucosamine biosynthesis in Strix nigrolineata

Class: Nucleotide-sugar biosynthesis. Proteins placed by automatic annotation (unreviewed entries).

Sub-pathway: N-acetyl-alpha-D-glucosamine 1-phosphate from alpha-D-glucosamine 6-phosphate (route I)
Step 1 of 2: glucosamine-phosphate N-acetyltransferase (EC 2.3.1.4). Genes: Gnpnat1 (CICNIG_R07542, A0A7K8UXY1)
  D-glucosamine 6-phosphate + acetyl-CoA = N-acetyl-D-glucosamine 6-phosphate + CoA + H(+) [RHEA:10292]
Step 2 of 2: phosphoacetylglucosamine mutase (EC 5.4.2.3). Genes: Pgm3 (CICNIG_R02815, A0A7K8VKH5)
  N-acetyl-alpha-D-glucosamine 1-phosphate = N-acetyl-D-glucosamine 6-phosphate [RHEA:23804]

Sub-pathway: alpha-D-glucosamine 6-phosphate from D-fructose 6-phosphate
Step 1 of 1: glutamine--fructose-6-phosphate transaminase (isomerizing) (EC 2.6.1.16). Genes: Gfpt2 (CICNIG_R03026, A0A7K8V3P5), Gfpt1 (CICNIG_R12217, A0A7K8VJC2)
  D-fructose 6-phosphate + L-glutamine = D-glucosamine 6-phosphate + L-glutamate [RHEA:13237]
